Organism: Chryseobacterium fistulae. Proteins placed by automatic annotation (unreviewed entries).

Sub-pathway: phenylpyruvate from prephenate
Step 1 of 1: prephenate dehydratase (EC 4.2.1.51); chorismate mutase (EC 5.4.99.5). Genes: pheA_1 (CHRY9393_01690, A0A6N4XRR5), pheA_2 (CHRY9393_02023, A0A6N4XVH9)
  prephenate + H(+) = 3-phenylpyruvate + CO2 + H2O [RHEA:21648]
  chorismate = prephenate [RHEA:13897]

Pathway: L-phenylalanine biosynthesis (amino-acid biosynthesis) in Chryseobacterium fistulae.
